EMBL GEMs Kordia zhangzhouensis MCCC 1A00726: Reactions with no subsystem
Organism: Kordia zhangzhouensis MCCC 1A00726
19 reactions and 14 genes.

1. Alcohol dehydrogenase (propanol) (ALCD3), EC 1.1.1.202
   Nicotinamide adenine dinucleotide + 1-Propanol <-> H+ + Nicotinamide adenine dinucleotide - reduced + Propanal  (cytosol)
   Genes: WP_082106637.1

2. 4 carboxymuconolactone decarboxylase (CMLDC), EC 4.1.1.44
   4-Carboxymuconolactone -> CO2 + H+ + 5-Oxo-4,5-dihydrofuran-2-acetate  (cytosol)
   Genes: WP_046745254.1

3. Oxygen Independent coproporphyrinogen-III oxidase (CPPPGOAN2_1)
   2 S-Adenosyl-L-methionine + Coproporphyrinogen III + 2 Nicotinamide adenine dinucleotide phosphate - reduced + 2 Ferredoxin (oxidized form 4:2) -> 2 CO2 + 2 5'-Deoxyadenosine + 2 H+ + 2 L-Methionine + 2 Nicotinamide adenine dinucleotide phosphate + Protoporphyrinogen IX + 2 Ferredoxin (reduced form 4:2)  (cytosol)
   Genes: WP_046743833.1

4. Biomass reaction (Growth)
   0.000215957 10-Formyltetrahydrofolate + 0.497466 L-Alanine + 0.000215957 S-Adenosyl-L-methionine + 0.286451 L-Arginine + 0.233442 L-Asparagine + 0.233442 L-Aspartate + 52.4155 ATP + 0.00504062 Calcium + 0.00504062 Chloride + 0.000557809 Coenzyme A + 9.68419e-05 Co2+ + 0.129292 CTP + 0.000686609 Cu2+ + 0.0886878 L-Cysteine + 0.0253397 DATP + 0.0261638 DCTP + 0.0261638 DGTP + 0.0253397 DTTP + 0.000215957 Flavin adenine dinucleotide oxidized + 0.00650293 Fe2+ + 0.00756142 Fe3+ + 0.254849 L-Glutamine + 0.254849 L-Glutamate + 0.59329 Glycine + 0.208303 GTP + 47.0666 H2O + 0.0917461 L-Histidine + 0.281354 L-Isoleucine + 0.189029 Potassium + 0.436303 L-Leucine + 0.332324 L-Lysine + 0.148832 L-Methionine + 0.00840103 Magnesium + 0.000215957 5,10-Methylenetetrahydrofolate + 0.000669178 Mn2+ + 9.68419e-05 Menaquinol 8 + 0.00177318 Nicotinamide adenine dinucleotide + 0.000432883 Nicotinamide adenine dinucleotide phosphate + 0.179414 L-Phenylalanine + 0.214074 L-Proline + 0.000215957 Pyridoxal 5'-phosphate + 0.000215957 Riboflavin + 0.208977 L-Serine + 0.004201 Sulfate + 0.000215957 5,6,7,8-Tetrahydrofolate + 0.000215957 Thiamine diphosphate + 0.245675 L-Threonine + 0.0550478 L-Tryptophan + 0.133541 L-Tyrosine + 0.0968419 Undecaprenyl-diphospho-N-acetylmuramoyl-(N-acetylglucosamine)-L-ala-D-glu-meso-2,6-diaminopimeloyl-D-ala-D-ala + 0.139553 UTP + 0.409798 L-Valine + 0.000330231 Zinc -> 52.2462 ADP + 52.2462 H+ + 52.242 Phosphate + 0.749462 Diphosphate  (cytosol)

5. Cysteine transaminase irreversible (CYSTAi), EC 2.6.1.3
   L-Glutamate + Mercaptopyruvate -> 2-Oxoglutarate + L-Cysteine  (cytosol)

6. 3 hydroxyacyl CoA dehydratase  3 hydroxydodecanoyl CoA (ECOAH5_2)
   (S)-3-Hydroxydodecanoyl-CoA <-> H2O + Trans Dodec 2 enoyl CoA  (cytosol)

7. Glutathione peroxidase (GTHPe_1)
   Oxidized glutathione + 2 H2O <-> 2 Reduced glutathione + Hydrogen peroxide  (extracellular space)
   Genes: WP_082106617.1

8. 3 hydroxyacyl CoA dehydrogenase  acetoacetyl CoA (HACD1_2)
   Acetoacetyl-CoA + H+ + Nicotinamide adenine dinucleotide - reduced <-> Nicotinamide adenine dinucleotide + S 3 Hydroxybutyryl CoA  (cytosol)
   Genes: WP_046744328.1 or WP_046745471.1

9. 3 hydroxyacyl CoA dehydratase  3 hydroxybutanoyl CoA (ECOAH1_2)
   S 3 Hydroxybutyryl CoA <-> Crotonoyl-CoA + H2O  (cytosol)

10. Hydroxymethylglutaryl CoA synthase (ir) (HMGCOASi), EC 2.3.3.10
   Acetoacetyl-CoA + Acetyl-CoA + H2O -> Coenzyme A + H+ + Hydroxymethylglutaryl CoA  (cytosol)
   Genes: WP_046744430.1

11. Hydroxymethylglutaryl CoA reductase (ir) (HMGCOARi), EC 1.1.1.34
   2 H+ + 2 Nicotinamide adenine dinucleotide phosphate - reduced + Hydroxymethylglutaryl CoA -> Coenzyme A + 2 Nicotinamide adenine dinucleotide phosphate + R Mevalonate  (cytosol)
   Genes: WP_046742967.1

12. HOPNTAL3, EC 4.1.3.39
   4-Hydroxy-2-oxopentanoate -> Acetaldehyde + Pyruvate  (cytosol)

13. IMP cyclohydrolase (ICH), EC 3.5.4.10
   5-Formamido-1-(5-phospho-D-ribosyl)imidazole-4-carboxamide -> H2O + IMP  (cytosol)
   Genes: WP_046742950.1

14. Acetohydroxy acid isomeroreductase (KARA1i), EC 1.1.1.86
   (S)-2-Acetolactate + H+ + Nicotinamide adenine dinucleotide phosphate - reduced -> (R)-2,3-Dihydroxy-3-methylbutanoate + Nicotinamide adenine dinucleotide phosphate  (cytosol)
   Genes: WP_046743284.1

15. Phosphoglycerate kinase (PGK_1)
   3-Phospho-D-glyceroyl phosphate + ADP <-> 3-Phospho-D-glycerate + ATP  (cytosol)
   Genes: WP_046743470.1

16. Phosphoglycerate mutase (PGM_1), EC 5.4.2.12
   3-Phospho-D-glycerate <-> D-Glycerate 2-phosphate  (cytosol)
   Genes: WP_046743636.1

17. Cystathionine g lyase (CYSTGL_1)
   H2O + L Cystathionine -> 2-Oxobutanoate + L-Cysteine + Ammonium  (cytosol)
   Genes: WP_046743277.1

18. Cystathionine b lyase (CYSTL_1)
   H2O + L Cystathionine -> L-Homocysteine + Ammonium + Pyruvate  (cytosol)
   Genes: WP_046744407.1

19. Cystathionine b synthase (CYSTS_2)
   L-Homocysteine + L-Serine -> H2O + L Cystathionine  (cytosol)